One subsystem of Aeromonas_bestiarum_S11_bc11_testmultiplegenomes (TheMEMOLab/SalmonMicrobialGenomeAtlas_SMGA), a genome-scale metabolic model of Aeromonas bestiarum: 35 reactions and 24 genes.
The model file names no subsystems; reactions are grouped by the subsystem or pathway that their identifiers have in BiGG, VMH, KEGG or MetaCyc, so a group may be only a fragment of its pathway.

- ATP + Bicarbonate + Acetyl-CoA => H+ + ADP + Phosphate + Malonyl CoA in the cytosol. Acetyl CoA carbon dioxide ligase ADP forming (EC 6.4.1.2), encoded by Aeromonas_bestiarum_S11_bc11__testmultiplegenomes.RAST.CDS.3672 or Aeromonas_bestiarum_S11_bc11__testmultiplegenomes.RAST.CDS.2066.
- H+ + Malonyl CoA + ACP <=> CoA + Malonyl-[acyl-carrier protein] in the cytosol. Malonyl CoA acyl carrier protein S malonyltransferase (EC 2.3.1.39, 2.3.1.85, 2.3.1.86), encoded by (Aeromonas_bestiarum_S11_bc11__testmultiplegenomes.RAST.CDS.3948 or Aeromonas_bestiarum_S11_bc11__testmultiplegenomes.RAST.CDS.3947 or Aeromonas_bestiarum_S11_bc11__testmultiplegenomes.RAST.CDS.2536) or Aeromonas_bestiarum_S11_bc11__testmultiplegenomes.RAST.CDS.2538.
- Octanoyl-ACP (n-C8:0ACP) + Malonyl-[acyl-carrier protein] => CO2 + 3 Oxodecanoyl acyl carrier protein + ACP in the cytosol. Octanoyl acyl carrier protein malonyl acyl carrier protein C acyltransferase decarboxylating (EC 2.3.1.179, 2.3.1.180, 2.3.1.41), encoded by Aeromonas_bestiarum_S11_bc11__testmultiplegenomes.RAST.CDS.2802 or Aeromonas_bestiarum_S11_bc11__testmultiplegenomes.RAST.CDS.2535 or Aeromonas_bestiarum_S11_bc11__testmultiplegenomes.RAST.CDS.3936 or Aeromonas_bestiarum_S11_bc11__testmultiplegenomes.RAST.CDS.3950.
- NADP+ + 3R 3 Hydroxydecanoyl acyl carrier protein <=> H+ + NADPH + 3 Oxodecanoyl acyl carrier protein in the cytosol. 3R 3 Hydroxydecanoyl acyl carrier protein NADP plus oxidoreductase (EC 1.1.1.100, 2.3.1.85, 2.3.1.86), encoded by Aeromonas_bestiarum_S11_bc11__testmultiplegenomes.RAST.CDS.3934 or Aeromonas_bestiarum_S11_bc11__testmultiplegenomes.RAST.CDS.2537.
- Acetyl-CoA + ACP <=> CoA + Acetyl-ACP in the cytosol. acetyl CoA acyl carrier protein S acetyltransferase (EC 2.3.1.179, 2.3.1.180, 2.3.1.38), encoded by Aeromonas_bestiarum_S11_bc11__testmultiplegenomes.RAST.CDS.2536 or Aeromonas_bestiarum_S11_bc11__testmultiplegenomes.RAST.CDS.3947 or Aeromonas_bestiarum_S11_bc11__testmultiplegenomes.RAST.CDS.3948.
- Malonyl-[acyl-carrier protein] + Acetyl-ACP => CO2 + Acetoacetyl-ACP + ACP in the cytosol. Acyl acyl carrier protein malonyl acyl carrier protein C acyltransferase decarboxylating (EC 2.3.1.179, 2.3.1.180, 2.3.1.41), encoded by Aeromonas_bestiarum_S11_bc11__testmultiplegenomes.RAST.CDS.2802 or Aeromonas_bestiarum_S11_bc11__testmultiplegenomes.RAST.CDS.3933 or Aeromonas_bestiarum_S11_bc11__testmultiplegenomes.RAST.CDS.2535 or Aeromonas_bestiarum_S11_bc11__testmultiplegenomes.RAST.CDS.3936 or Aeromonas_bestiarum_S11_bc11__testmultiplegenomes.RAST.CDS.3950.
- H+ + CoA + Palmitoyl-ACP (n-C16:0ACP) <=> Palmitoyl-CoA (n-C16:0CoA) + ACP in the cytosol. Acyl carrier protein acetyltransferase, encoded by Aeromonas_bestiarum_S11_bc11__testmultiplegenomes.RAST.CDS.2538.
- NADP+ + 3R 3 Hydroxybutanoyl acyl carrier protein <=> NADPH + Acetoacetyl-ACP in the cytosol. 3R 3 Hydroxybutanoyl acyl carrier protein NADP plus oxidoreductase (EC 1.1.1.100, 2.3.1.85, 2.3.1.86), encoded by Aeromonas_bestiarum_S11_bc11__testmultiplegenomes.RAST.CDS.3934 or Aeromonas_bestiarum_S11_bc11__testmultiplegenomes.RAST.CDS.2537.
- Myristoyl-ACP (n-C14:0ACP) + Malonyl-[acyl-carrier protein] => CO2 + 3 Oxohexadecanoyl acp + ACP in the cytosol. Tetradecanoyl acyl carrier protein malonyl acyl carrier protein C acyltransferase decarboxylating (EC 2.3.1.179, 2.3.1.180, 2.3.1.41), encoded by Aeromonas_bestiarum_S11_bc11__testmultiplegenomes.RAST.CDS.2802 or Aeromonas_bestiarum_S11_bc11__testmultiplegenomes.RAST.CDS.3933 or Aeromonas_bestiarum_S11_bc11__testmultiplegenomes.RAST.CDS.2535 or Aeromonas_bestiarum_S11_bc11__testmultiplegenomes.RAST.CDS.3936 or Aeromonas_bestiarum_S11_bc11__testmultiplegenomes.RAST.CDS.3950.
- NADP+ + 3R 3 Hydroxypalmitoyl acyl carrier protein <=> NADPH + 3 Oxohexadecanoyl acp in the cytosol. 3R 3 Hydroxypalmitoyl acyl carrier protein NADP plus oxidoreductase (EC 1.1.1.100, 2.3.1.85, 2.3.1.86), encoded by Aeromonas_bestiarum_S11_bc11__testmultiplegenomes.RAST.CDS.3934 or Aeromonas_bestiarum_S11_bc11__testmultiplegenomes.RAST.CDS.2537.
- Dodecanoyl-ACP (n-C12:0ACP) + Malonyl-[acyl-carrier protein] => CO2 + 3 Oxotetradecanoyl acyl carrier protein + ACP in the cytosol. dodecanoyl acyl carrier protein malonyl acyl carrier protein C acyltransferase decarboxylating (EC 2.3.1.179, 2.3.1.180, 2.3.1.41), encoded by Aeromonas_bestiarum_S11_bc11__testmultiplegenomes.RAST.CDS.2802 or Aeromonas_bestiarum_S11_bc11__testmultiplegenomes.RAST.CDS.2535 or Aeromonas_bestiarum_S11_bc11__testmultiplegenomes.RAST.CDS.3936 or Aeromonas_bestiarum_S11_bc11__testmultiplegenomes.RAST.CDS.3950.
- NADP+ + (R)-3-Hydroxytetradecanoyl-[acyl-carrier protein] <=> NADPH + 3 Oxotetradecanoyl acyl carrier protein in the cytosol. 3R 3 Hydroxytetradecanoyl acyl carrier protein NADP plus oxidoreductase (EC 1.1.1.100, 2.3.1.85, 2.3.1.86), encoded by Aeromonas_bestiarum_S11_bc11__testmultiplegenomes.RAST.CDS.2537.
- Butyryl-ACP (n-C4:0ACP) + Malonyl-[acyl-carrier protein] => CO2 + 3 Oxohexanoyl acyl carrier protein + ACP in the cytosol. butyryl acyl carrier protein malonyl acyl carrier protein C acyltransferase decarboxylating (EC 2.3.1.179, 2.3.1.180, 2.3.1.41), encoded by Aeromonas_bestiarum_S11_bc11__testmultiplegenomes.RAST.CDS.2802 or Aeromonas_bestiarum_S11_bc11__testmultiplegenomes.RAST.CDS.3933 or Aeromonas_bestiarum_S11_bc11__testmultiplegenomes.RAST.CDS.2535 or Aeromonas_bestiarum_S11_bc11__testmultiplegenomes.RAST.CDS.3936 or Aeromonas_bestiarum_S11_bc11__testmultiplegenomes.RAST.CDS.3950.
- NADP+ + 3 Hydroxyhexanoyl acp <=> NADPH + 3 Oxohexanoyl acyl carrier protein in the cytosol. 3R 3 Hydroxyhexanoyl acyl carrier protein NADP plus oxidoreductase (EC 1.1.1.100, 2.3.1.85, 2.3.1.86), encoded by Aeromonas_bestiarum_S11_bc11__testmultiplegenomes.RAST.CDS.3934 or Aeromonas_bestiarum_S11_bc11__testmultiplegenomes.RAST.CDS.2537.
- Decanoyl-ACP (n-C10:0ACP) + Malonyl-[acyl-carrier protein] => CO2 + 3 Oxododecanoyl acyl carrier protein + ACP in the cytosol. Decanoyl acyl carrier protein malonyl acyl carrier protein C acyltransferase decarboxylating (EC 2.3.1.179, 2.3.1.180, 2.3.1.41), encoded by Aeromonas_bestiarum_S11_bc11__testmultiplegenomes.RAST.CDS.2802 or Aeromonas_bestiarum_S11_bc11__testmultiplegenomes.RAST.CDS.2535 or Aeromonas_bestiarum_S11_bc11__testmultiplegenomes.RAST.CDS.3936 or Aeromonas_bestiarum_S11_bc11__testmultiplegenomes.RAST.CDS.3950.
- NADP+ + 3 Hydroxydodecanoyl acyl carrier protein <=> NADPH + 3 Oxododecanoyl acyl carrier protein in the cytosol. 3R 3 Hydroxydodecanoyl acyl carrier protein NADP plus oxidoreductase (EC 1.1.1.100, 2.3.1.85, 2.3.1.86), encoded by Aeromonas_bestiarum_S11_bc11__testmultiplegenomes.RAST.CDS.2537.
- H+ + Hexanoyl-ACP (n-C6:0ACP) + Malonyl-[acyl-carrier protein] => CO2 + 3 Oxooctanoyl acyl carrier protein + ACP in the cytosol. hexanoyl acyl carrier protein malonyl acyl carrier protein C acyltransferase decarboxylating (EC 2.3.1.179, 2.3.1.180, 2.3.1.41), encoded by Aeromonas_bestiarum_S11_bc11__testmultiplegenomes.RAST.CDS.2802 or Aeromonas_bestiarum_S11_bc11__testmultiplegenomes.RAST.CDS.3933 or Aeromonas_bestiarum_S11_bc11__testmultiplegenomes.RAST.CDS.2535 or Aeromonas_bestiarum_S11_bc11__testmultiplegenomes.RAST.CDS.3936 or Aeromonas_bestiarum_S11_bc11__testmultiplegenomes.RAST.CDS.3950.
- NADP+ + 3 Hydroxyoctanoyl acyl carrier protein <=> H+ + NADPH + 3 Oxooctanoyl acyl carrier protein in the cytosol. 3R 3 Hydroxyoctanoyl acyl carrier protein NADP plus oxidoreductase (EC 1.1.1.100, 2.3.1.85, 2.3.1.86), encoded by Aeromonas_bestiarum_S11_bc11__testmultiplegenomes.RAST.CDS.3934 or Aeromonas_bestiarum_S11_bc11__testmultiplegenomes.RAST.CDS.2537.
- Acetyl-CoA + Malonyl-[acyl-carrier protein] => CO2 + CoA + Acetoacetyl-ACP in the cytosol. FabH (EC 2.3.1.180), encoded by Aeromonas_bestiarum_S11_bc11__testmultiplegenomes.RAST.CDS.3835 or Aeromonas_bestiarum_S11_bc11__testmultiplegenomes.RAST.CDS.2539.
- ATP + CoA + Hexadecanoate (n-C16:0) => H+ + Diphosphate + AMP + Palmitoyl-CoA (n-C16:0CoA) in the cytosol. Palmitate CoA ligase AMP forming (EC 6.2.1.3), encoded by Aeromonas_bestiarum_S11_bc11__testmultiplegenomes.RAST.CDS.1482 or Aeromonas_bestiarum_S11_bc11__testmultiplegenomes.RAST.CDS.1085 or Aeromonas_bestiarum_S11_bc11__testmultiplegenomes.RAST.CDS.2646 or Aeromonas_bestiarum_S11_bc11__testmultiplegenomes.RAST.CDS.1304 or Aeromonas_bestiarum_S11_bc11__testmultiplegenomes.RAST.CDS.2844.
- 3R 3 Hydroxybutanoyl acyl carrier protein <=> H2O + But-2-enoyl-[acyl-carrier protein] in the cytosol. 3R 3 Hydroxybutanoyl acyl carrier protein hydro lyase (EC 4.2.1.58), encoded by Aeromonas_bestiarum_S11_bc11__testmultiplegenomes.RAST.CDS.3677 or Aeromonas_bestiarum_S11_bc11__testmultiplegenomes.RAST.CDS.2497.
- 2 H+ + NADH + But-2-enoyl-[acyl-carrier protein] => NAD+ + Butyryl-ACP (n-C4:0ACP) in the cytosol. Butyryl acyl carrier protein malonyl CoA C acyltransferasedecarboxylating oxoacyl and enoyl reducing (EC 1.3.1.9, 2.3.1.86), encoded by Aeromonas_bestiarum_S11_bc11__testmultiplegenomes.RAST.CDS.466 or Aeromonas_bestiarum_S11_bc11__testmultiplegenomes.RAST.CDS.2968.
- 3 Hydroxyhexanoyl acp <=> H2O + Trans Hex 2 enoyl acp in the cytosol. 3R 3 Hydroxybutanoyl acyl carrier protein hydro lyase (EC 2.3.1.85, 2.3.1.86, 4.2.1.58), encoded by Aeromonas_bestiarum_S11_bc11__testmultiplegenomes.RAST.CDS.3677 or Aeromonas_bestiarum_S11_bc11__testmultiplegenomes.RAST.CDS.2497.
- H+ + NADH + Trans Hex 2 enoyl acp => NAD+ + Hexanoyl-ACP (n-C6:0ACP) in the cytosol. Hexanoyl acyl carrier protein malonyl CoA C acyltransferasedecarboxylating oxoacyl and enoyl reducing (EC 1.3.1.9, 2.3.1.86), encoded by Aeromonas_bestiarum_S11_bc11__testmultiplegenomes.RAST.CDS.2968 or Aeromonas_bestiarum_S11_bc11__testmultiplegenomes.RAST.CDS.466.
- 3 Hydroxydodecanoyl acyl carrier protein <=> H2O + Trans Dodec 2 enoyl acyl carrier protein in the cytosol. 3R 3 Hydroxybutanoyl acyl carrier protein hydro lyase (EC 2.3.1.85, 2.3.1.86, 4.2.1.58), encoded by Aeromonas_bestiarum_S11_bc11__testmultiplegenomes.RAST.CDS.3677 or Aeromonas_bestiarum_S11_bc11__testmultiplegenomes.RAST.CDS.2497.
- 2 H+ + NADH + Trans Dodec 2 enoyl acyl carrier protein => NAD+ + Dodecanoyl-ACP (n-C12:0ACP) in the cytosol. Dodecanoyl acyl carrier protein malonyl CoA C acyltransferasedecarboxylating oxoacyl and enoyl reducing (EC 1.3.1.9, 2.3.1.86), encoded by Aeromonas_bestiarum_S11_bc11__testmultiplegenomes.RAST.CDS.466 or Aeromonas_bestiarum_S11_bc11__testmultiplegenomes.RAST.CDS.2968.
- 3R 3 Hydroxypalmitoyl acyl carrier protein <=> H2O + Trans-Hexadec-2-enoyl-[acyl-carrier protein] in the cytosol. 3R 3 Hydroxypalmitoyl acyl carrier protein hydro lyase (EC 2.3.1.85, 2.3.1.86, 4.2.1.61), encoded by Aeromonas_bestiarum_S11_bc11__testmultiplegenomes.RAST.CDS.3677 or Aeromonas_bestiarum_S11_bc11__testmultiplegenomes.RAST.CDS.2497.
- H+ + NADH + Trans-Hexadec-2-enoyl-[acyl-carrier protein] => NAD+ + Palmitoyl-ACP (n-C16:0ACP) in the cytosol. Hexadecanoyl acyl carrier protein malonyl CoA C acyltransferasedecarboxylating oxoacyl and enoyl reducing (EC 1.3.1.9, 2.3.1.86), encoded by Aeromonas_bestiarum_S11_bc11__testmultiplegenomes.RAST.CDS.2968 or Aeromonas_bestiarum_S11_bc11__testmultiplegenomes.RAST.CDS.466.
- 3R 3 Hydroxydecanoyl acyl carrier protein <=> H2O + H+ + Trans Dec 2 enoyl acyl carrier protein in the cytosol. 3R 3 Hydroxybutanoyl acyl carrier protein hydro lyase (EC 2.3.1.85, 2.3.1.86, 4.2.1.58), encoded by Aeromonas_bestiarum_S11_bc11__testmultiplegenomes.RAST.CDS.2497.
- 2 H+ + NADH + Trans Dec 2 enoyl acyl carrier protein => NAD+ + Decanoyl-ACP (n-C10:0ACP) in the cytosol. Decanoyl acyl carrier protein malonyl CoA C acyltransferasedecarboxylating oxoacyl and enoyl reducing (EC 1.3.1.9, 2.3.1.86), encoded by Aeromonas_bestiarum_S11_bc11__testmultiplegenomes.RAST.CDS.466 or Aeromonas_bestiarum_S11_bc11__testmultiplegenomes.RAST.CDS.2968.
- Trans Dec 2 enoyl acyl carrier protein <=> cis-3-Decenoyl-[acyl-carrier protein] in the cytosol. decenoyl acyl carrier protein delta2 trans delta3 cis isomerase (EC 5.3.3.14), encoded by Aeromonas_bestiarum_S11_bc11__testmultiplegenomes.RAST.CDS.2497 or Aeromonas_bestiarum_S11_bc11__testmultiplegenomes.RAST.CDS.2497.
- 3 Hydroxyoctanoyl acyl carrier protein <=> H2O + Trans Oct 2 enoyl acp in the cytosol. 3R 3 Hydroxybutanoyl acyl carrier protein hydro lyase (EC 2.3.1.85, 2.3.1.86, 4.2.1.58), encoded by Aeromonas_bestiarum_S11_bc11__testmultiplegenomes.RAST.CDS.3677 or Aeromonas_bestiarum_S11_bc11__testmultiplegenomes.RAST.CDS.2497.
- H+ + NADH + Trans Oct 2 enoyl acp => NAD+ + Octanoyl-ACP (n-C8:0ACP) in the cytosol. Octanoyl acyl carrier protein malonyl CoA C acyltransferasedecarboxylating oxoacyl and enoyl reducing (EC 1.3.1.9, 2.3.1.86), encoded by Aeromonas_bestiarum_S11_bc11__testmultiplegenomes.RAST.CDS.2968 or Aeromonas_bestiarum_S11_bc11__testmultiplegenomes.RAST.CDS.466.
- (R)-3-Hydroxytetradecanoyl-[acyl-carrier protein] <=> H2O + Trans-Tetradec-2-enoyl-[acyl-carrier protein] in the cytosol. 3R 3 Hydroxypalmitoyl acyl carrier protein hydro lyase (EC 2.3.1.85, 2.3.1.86, 4.2.1.59), encoded by Aeromonas_bestiarum_S11_bc11__testmultiplegenomes.RAST.CDS.2497.
- 2 H+ + NADH + Trans-Tetradec-2-enoyl-[acyl-carrier protein] => NAD+ + Myristoyl-ACP (n-C14:0ACP) in the cytosol. Tetradecanoyl acyl carrier protein malonyl CoA C acyltransferasedecarboxylating oxoacyl and enoyl reducing (EC 1.3.1.9, 2.3.1.86), encoded by Aeromonas_bestiarum_S11_bc11__testmultiplegenomes.RAST.CDS.2968 or Aeromonas_bestiarum_S11_bc11__testmultiplegenomes.RAST.CDS.466.

Subsystem: Fatty acid biosynthesis